(R)-pantothenate biosynthesis in Flavobacterium croceum DSM 17960

Class: Cofactor biosynthesis. Proteins placed by automatic annotation (unreviewed entries).

Sub-pathway: (R)-pantoate from 3-methyl-2-oxobutanoate
Step 1 of 2: 3-methyl-2-oxobutanoate hydroxymethyltransferase (EC 2.1.2.11). Genes: panB (Q361_11413, A0A2S4N5S5)
  (6R)-5,10-methylene-5,6,7,8-tetrahydrofolate + 3-methyl-2-oxobutanoate + H2O = 2-dehydropantoate + (6S)-5,6,7,8-tetrahydrofolate [RHEA:11824]

Sub-pathway: beta-alanine from L-aspartate
Step 1 of 1: aspartate 1-decarboxylase (EC 4.1.1.11). Genes: panD (Q361_10765, A0A2S4N847)
  L-aspartate + H(+) = beta-alanine + CO2 [RHEA:19497]

Sub-pathway: (R)-pantothenate from (R)-pantoate and beta-alanine
Step 1 of 1: pantoate--beta-alanine ligase (AMP-forming) (EC 6.3.2.1). Genes: panC (Q361_10766, A0A2S4N852)
  (R)-pantoate + beta-alanine + ATP = (R)-pantothenate + AMP + diphosphate + H(+) [RHEA:10912]
